Organism: Ostreococcus lucimarinus
Source: MapMan bin assignment (Mercator4 X4, Ensembl Plants 39)

Genes assigned to this bin (1):
- OSTLU_12370 (predicted protein)

MapMan bin: Chromatin organisation > histone modifications > histone lysine methylation/demethylation > JmjC group histone demethylase activities > JMJD6-type histone demethylase
Identifier: 12.3.3.9.3
Parent bin: Chromatin organisation > histone modifications > histone lysine methylation/demethylation > JmjC group histone demethylase activities
